Coenzyme A biosynthesis in Dichelobacter nodosus VCS1703A

Class: Cofactor biosynthesis. Proteins placed by automatic annotation (unreviewed entries).

Sub-pathway: CoA from (R)-pantothenate
Step 3 of 5: phosphopantothenoylcysteine decarboxylase (EC 4.1.1.36); phosphopantothenate--cysteine ligase (CTP) (EC 6.3.2.5). Genes: coaBC (DNO_0823, A5EYG0)
  N-[(R)-4-phosphopantothenoyl]-L-cysteine + H(+) = (R)-4'-phosphopantetheine + CO2 [RHEA:16793]
  (R)-4'-phosphopantothenate + L-cysteine + CTP = N-[(R)-4-phosphopantothenoyl]-L-cysteine + CMP + diphosphate + H(+) [RHEA:19397]
Step 5 of 5: dephospho-CoA kinase (EC 2.7.1.24). Genes: coaE (DNO_1122, A5EXN3)
  3'-dephospho-CoA + ATP = ADP + CoA + H(+) [RHEA:18245]
